Protein biosynthesis > ribosome biogenesis > small ribosomal subunit (SSU) > SSU proteome > component RPS15
Aegilops tauschii, MapMan bin assignment (PLAZA 5.0)

Identifier: 17.1.3.1.16
Parent bin: Protein biosynthesis > ribosome biogenesis > small ribosomal subunit (SSU) > SSU proteome

Genes assigned to this bin (3):
- AET1Gv20789100
- AET1Gv20794100
- AET5Gv21027200
